Chromatin organisation > post-translational histone modification > histone deacetylation
Glycine max, MapMan bin assignment (PLAZA 5.0)

Identifier: 12.3.2
Parent bin: Chromatin organisation > post-translational histone modification
Child terms with annotated genes: Chromatin organisation > post-translational histone modification > histone deacetylation > HD1 histone deacetylase family (44); Chromatin organisation > post-translational histone modification > histone deacetylation > HD2 histone deacetylase (6); Chromatin organisation > post-translational histone modification > histone deacetylation > SIRTUIN histone deacetylase (4)

Chromatin organisation > post-translational histone modification > histone deacetylation > HD1 histone deacetylase family (44):
Glyma.01G038300 Glyma.06G178800 Glyma.07G081500 Glyma.17G165702 HDA1 HDA11 HDA12 HDA13 HDA14 HDA15 HDA16 HDA17 HDA18 HDA2 HDA3 HDA5 HDA6 HDA7 HDA8 HDA9 LOC100526922 LOC100775559 LOC100779840 LOC100781798 LOC100783690
LOC100784572 LOC100784573 LOC100787225 LOC100792917 LOC100794963 LOC100795503 LOC100798761 LOC100806246 LOC100806535 LOC100807181 LOC100809195 LOC100810406 LOC100810588 LOC100811928 LOC100812405 LOC100813398 LOC100819424 LOC106795485 LOC106799801

Chromatin organisation > post-translational histone modification > histone deacetylation > HD2 histone deacetylase (6):
HD2A, HDT1, HDT2, HDT4, HDT6, LOC100792094

Chromatin organisation > post-translational histone modification > histone deacetylation > SIRTUIN histone deacetylase (4):
- LOC100784468 (NAD-dependent protein deacetylase SRT1)
- SRT1 (NAD-dependent protein deacylase SRT2-like)
- SRT2 (NAD-dependent protein deacylase SRT2-like)
- SRT4 (NAD-dependent protein deacetylase SRT1-like)
